Organism: Ophiostoma piceae UAMH 11346. Proteins placed by automatic annotation (unreviewed entries).

Sub-pathway: alpha-D-mannose 1-phosphate from D-fructose 6-phosphate
Step 1 of 2: mannose-6-phosphate isomerase (EC 5.3.1.8). Genes: F503_03993 (S3BN55)
  D-mannose 6-phosphate = D-fructose 6-phosphate [RHEA:12356]
Step 2 of 2: phosphomannomutase (EC 5.4.2.8). Genes: F503_04831 (S3CCD9)
  alpha-D-mannose 1-phosphate = D-mannose 6-phosphate [RHEA:11140]

Sub-pathway: GDP-alpha-D-mannose from alpha-D-mannose 1-phosphate (GTP route)
Step 1 of 1: mannose-1-phosphate guanylyltransferase (EC 2.7.7.13). Genes: F503_04569 (S3C820)
  alpha-D-mannose 1-phosphate + GTP + H(+) = GDP-alpha-D-mannose + diphosphate [RHEA:15229]

Pathway: GDP-alpha-D-mannose biosynthesis (nucleotide-sugar biosynthesis) in Ophiostoma piceae UAMH 11346.
